Pathway: Vitamin digestion and absorption - Myotis yumanensis (Yuma myotis)
KEGG pathway myum04977
Organism: Myotis yumanensis (Yuma myotis) (Eukaryotes > Animals > Mammals > Chiroptera)
Derived from the reference map by orthology, which does not show that the pathway is active here.
Class: Organismal Systems > Digestive system

Vitamins are a diverse and chemically unrelated group of organic substances that share a common feature of being essential for normal health and well-being. They catalyze numerous biochemical reactions. Because humans and other mammals cannot synthesize these compounds (except for some synthesis of niacin), they must obtain them from exogenous sources via intestinal absorption. Vitamins are classified based on their solubility in water or fat. Most of the water-soluble vitamins are transported across the small intestinal membrane by carrier-mediated mechanisms, but vitamin B12, cobalamin, is transported by a receptor-mediated mechanism. Intestinal absorption of fat-soluble vitamins requires all of the processes needed for fat absorption. After digestion, these vitamins and the products of pancreatic hydrolysis of triglycerides (TG) are emulsified by bile salts to form mixed micelles which are taken up by intestinal enterocytes and incorporated into chylomicrons (CM). CM are then secreted into the lymphatic system, and finally moves into the plasma.

Interactions and regulation (reference wiring, genes placed by orthology)
- Key: -> activation, -| inhibition, => induced expression, =| repressed expression, --- binding, -+- dissociation, ..> indirect effect, -/- lost interaction, ... state change.
- CUBN --- AMN
- Cyanocobalamin/Methylcobalamin/Cobamide coenzyme --- the complex of CBLIF + CUBN
- CBLIF --- Cyanocobalamin/Methylcobalamin/Cobamide coenzyme
- CBLIF -+- Cyanocobalamin/Methylcobalamin/Cobamide coenzyme
- Cyanocobalamin/Methylcobalamin/Cobamide coenzyme --- MMACHC
- TCN2 --- Cyanocobalamin/Methylcobalamin/Cobamide coenzyme
- Retinol --- RBP2

Genes
- LRAT (139010640): phosphatidylcholine-retinol O-acyltransferase [K00678; EC 2.3.1.135]
- BTD (139022337): biotinidase [K01435; EC 3.5.1.12]
- ABCC1 (139009025): ATP-binding cassette, subfamily C (CFTR/MRP), member 1 [K05665; EC 7.6.2.3]
- ABCD4 (139011256): (RefSeq) lysosomal cobalamin transporter ABCD4 isoform X1 [K05678; EC 7.6.2.8]
- APOA1 (139018319): apolipoprotein A-I [K08757]
- APOA4 (139017536): apolipoprotein A-IV [K08760]
- SCARB1 (138997723): (RefSeq) scavenger receptor class B member 1 isoform X1 [K13885]
- 139021709: pancreatic triacylglycerol lipase [K14073; EC 3.1.1.3]
- SLC5A6 (139019764): solute carrier family 5 (sodium-dependent multivitamin transporter), member 6 [K14386]
- APOB (139019721): (RefSeq) apolipoprotein B-100 [K14462]
- FOLH1 (139018232): glutamate carboxypeptidase II (folate hydrolase 1) [K14592; EC 3.4.17.21]
- SLC19A1 (139004208): solute carrier family 19 (folate transporter), member 1 [K14609]
- SLC19A2 (138996278): solute carrier family 19 (thiamine transporter), member 2/3 [K14610]
- SLC19A3 (139015076): solute carrier family 19 (thiamine transporter), member 2/3 [K14610]
- SLC23A1 (139010429): solute carrier family 23 (nucleobase transporter), member 1 [K14611]
- 139016219: solute carrier family 23 (nucleobase transporter), member 1 [K14611]
- SLC46A1 (138993749): MFS transporter, PCFT/HCP family, solute carrier family 46 (folate transporter), member 1 [K14613]
- CBLIF (139018979): gastric intrinsic factor [K14615]
- CUBN (139005807): cubilin [K14616]
- LMBRD1 (139012398): (RefSeq) lysosomal cobalamin transport escort protein LMBD1 [K14617]
- MMACHC (139003250): cyanocobalamin reductase (cyanide-eliminating) / alkylcobalamin dealkylase [K14618; EC 1.16.1.6, 2.5.1.151]
- TCN2 (138997779): transcobalamin-2 [K14619]
- SLC52A3 (139014514): riboflavin transporter 2 [K14620]
- PLB1 (139019787): (RefSeq) phospholipase B1, membrane-associated [K14621; EC 3.1.1.4, 3.1.1.5]
- RBP2 (139022393): retinol binding protein 2 [K14622]
- AMN (138998126): protein amnionless [K18259]
